Ketogluconate Metabolism (SMP0465739, PW485121)

Organism: Helicobacter canadensis MIT 98-5491
Category: Metabolite Pathway / Metabolic
Propagated by homology from SMP0002017

Description
The ketogluconate metabolism starts with the degradation of 2,5-didehydro-D-gluconate either through a NADPH dependent 2,5-diketo-D-gluconate reductase resulting in the release of a NADP and 5-dehydro-D-gluconate or through a NADPH dependent 2,5-diketo-D-gluconate reductase protein complex resulting in the release of a NADP and a 2-keto-L-gulonate. The 2-keto-L-gulonate interacts with a NADPH 2-keto-L-gulonate reductase resulting in a NADP and a L-idonate. The L-idonate interacts with a NADP L-idonate 5-dehydrogenase resulting in the release of hydrogen ion, a NADPH and a 5-dehydro-D-gluconate. The 5-dehydro-D-gluconate interacts with a NADPH driven 5-keto-D-gluconate 5-reductase resulting in the release of a NADP and a D-gluconate. The other way to produce D-gluconate is by having 2,5-Didehydro-D-gluconate interacting with a NADPH and hydrogen ion resulting in the release of a NADP and a 2-keto-D-gluconate which then interact with NADPH a 2-keto-D-gluconate reductase resulting in a NADP and a D-gluconate The D-gluconate is phosphorylated by an ATP driven D-gluconate kinase resulting in a ADP, a hydrogen ion and a D-gluconate 6-phosphate. This compound can either join the Entner-Doudoroff pathway or be metabolized by a NADP dependent 6-phosphogluconate dehydrogenase resulting in a NADPH, a carbon dioxide and a D-ribulose 5-phosphate. The Entner-doudoroff pathway is dehydrated by a phosphogluconate dehydratase resulting in a water molecule and a 2-dehydro-3-deoxy-D-gluconate 6-phosphate. This compound then interacts with a 2-keto-3-deoxygluconate 6-phosphate aldolase resulting in a D-glyceraldehyde 3-phosphate and a pyruvic acid. The d-glyceraldehyde 3-phosphate is incorporated into a glycolysis while the pyruvic acid is decarboxylated into acetyl CoA

Proteins
Reductase; D-3-phosphoglycerate dehydrogenase; Arginine decarboxylase; Dihydroxy-acid dehydratase; Phosphoribosylformylglycinamidine cyclo-ligase; 3-oxoacyl-[acyl-carrier-protein] reductase

Genes in the diagram
HCAN_1460, serA

Compounds and other labels in the diagram
2,5-Diketo-D-gluconate; 2-Keto-3-deoxy-6-phosphogluconic acid; 2-Keto-L-gluconate; 5-Keto-D-gluconate; Adenosine diphosphate; Adenosine triphosphate; Carbon dioxide; D-Glyceraldehyde 3-phosphate; D-Ribulose 5-phosphate; gluconate 6-phosphate; Gluconic acid; Hydrogen Ion; L-Idonate; NADP; NADPH; Protein; Pyruvic acid; Sulfate; Water